Organism: Hymenobacter lutimineralis. Proteins placed by automatic annotation (unreviewed entries).

Member: galactokinase (EC 2.7.1.6). Genes: galK (FY528_08020, A0A5D6V6V7)
  alpha-D-galactose + ATP = alpha-D-galactose 1-phosphate + ADP + H(+) [RHEA:13553]
Member: UDP-glucose--hexose-1-phosphate uridylyltransferase (EC 2.7.7.12). Genes: FY528_08025 (A0A5D6V7U3)
  alpha-D-galactose 1-phosphate + UDP-alpha-D-glucose = alpha-D-glucose 1-phosphate + UDP-alpha-D-galactose [RHEA:13989]
Member: UDP-glucose 4-epimerase (EC 5.1.3.2). Genes: galE (FY528_11650, A0A5D6UZ37)
  UDP-alpha-D-glucose = UDP-alpha-D-galactose [RHEA:22168]

Pathway: galactose metabolism (carbohydrate metabolism) in Hymenobacter lutimineralis.
